brain natriuretic peptide signaling pathway
Chinchilla lanigera, Rat Genome Database Pathway Ontology annotations

brain natriuretic peptide signaling pathway appears to elicit cardiovascular, renal and endocrine functions similar to those elicited by the atrial natriuretic peptide.

Identifier: PW:0000472
Parent terms: is a natriuretic peptide signaling pathway
Evidence codes: ISO sequence orthology

Genes annotated directly (1):
- Nppb (natriuretic peptide B): ISO PMID:7552344
